Organism: Pseudomonas kielensis. Proteins placed by automatic annotation (unreviewed entries).

Sub-pathway: S-adenosyl-L-methionine from L-methionine
Step 1 of 1: methionine adenosyltransferase (EC 2.5.1.6). Genes: metK (H7995_05505, A0A7X1GB76)
  L-methionine + ATP + H2O = S-adenosyl-L-methionine + phosphate + diphosphate [RHEA:21080]

Pathway: S-adenosyl-L-methionine biosynthesis (amino-acid biosynthesis) in Pseudomonas kielensis.
